Organism: Facklamia miroungae. Proteins placed by automatic annotation (unreviewed entries).

Member: N-acetylmuramic acid 6-phosphate etherase (EC 4.2.1.126). Genes: murQ (SAMN05421791_102175, A0A1G7QPV6), murQ (SAMN05421791_103212, A0A1G7RZT1)
  N-acetyl-D-muramate 6-phosphate + H2O = N-acetyl-D-glucosamine 6-phosphate + (R)-lactate [RHEA:26410]

Pathway: N-acetylmuramate degradation (amino-sugar metabolism) in Facklamia miroungae.
